KBase model GCF_000968135.1: genome-scale metabolic model of Magnetospira sp. QH-2

The model has 1090 reactions, 1033 metabolites and 779 genes. Metabolites by compartment: cytosol 954, extracellular space 79.
The model file names no subsystems; reactions are grouped by the subsystem or pathway that their identifiers have in BiGG, VMH, KEGG or MetaCyc, so a group may be only a fragment of its pathway.

Subsystems (reactions, genes):
- Reactions with no subsystem: 204, 202
- Glycerophospholipid metabolism: 96, 13
- Exchange and demand reactions: 82, 0
- Transport: 44, 29
- Purine metabolism: 40, 51
- Porphyrin and chlorophyll metabolism: 36, 25
- Pyrimidine metabolism: 31, 28
- Fatty acid biosynthesis: 29, 19
- Transport, Inner Membrane: 27, 30
- Glycine, serine and threonine metabolism: 22, 28
- Glycolysis / Gluconeogenesis: 20, 29
- Phenylalanine, tyrosine and tryptophan biosynthesis: 19, 17
- Lipopolysaccharide biosynthesis: 18, 11
- Fatty acid elongation: 17, 7
- Oxidative Phosphorylation: 16, 29
- Folate biosynthesis: 15, 22
- Cysteine and methionine metabolism: 15, 14
- Arginine and proline metabolism: 15, 11
- Ubiquinone and other terpenoid-quinone biosynthesis: 14, 12
- Histidine metabolism: 12, 18
- Terpenoid backbone biosynthesis: 12, 6
- Alanine, aspartate and glutamate metabolism: 12, 23
- Glyoxylate and dicarboxylate metabolism: 12, 14
- Citrate cycle (TCA cycle): 11, 11
- Pantothenate and CoA biosynthesis: 11, 9
- Amino sugar and nucleotide sugar metabolism: 11, 15
- Valine, leucine and isoleucine degradation: 11, 14
- Lipopolysaccharide Biosynthesis / Recycling: 10, 0
- Riboflavin metabolism: 9, 6
- Nicotinate and nicotinamide metabolism: 9, 9
- Vitamin B6 metabolism: 8, 7
- Valine, leucine and isoleucine biosynthesis: 8, 7
- Lysine biosynthesis: 8, 6
- Pentose phosphate pathway: 8, 12
- Fructose and mannose metabolism: 7, 7
- One carbon pool by folate: 7, 5
- Starch and sucrose metabolism: 7, 6
- Inorganic Ion Transport and Metabolism: 7, 10
- Streptomycin biosynthesis: 7, 8
- Pyruvate metabolism: 7, 10
- Peptidoglycan biosynthesis: 6, 3
- Nitrogen metabolism: 6, 6
- Glutathione metabolism: 5, 8
- Thiamine metabolism: 5, 4
- Alternate Carbon Metabolism: 5, 7
- Cofactor and Prosthetic Group Biosynthesis: 5, 5
- beta-Alanine metabolism: 5, 6
- Phenylalanine metabolism: 5, 6
- Carbon fixation in photosynthetic organisms: 4, 10
- Propanoate metabolism: 4, 3
- Carotenoid biosynthesis: 3, 2
- Pentose and glucuronate interconversions: 3, 3
- Methane metabolism: 3, 3
- Fatty Acid Degradation: 3, 7
- D-Alanine metabolism: 3, 2
- L-idonate degradation: 3, 2
- Glycerolipid metabolism: 3, 4
- Cysteine Metabolism: 2, 4
- Transport, Vacuolar: 2, 1
- Inositol phosphate metabolism: 2, 2
- Galactose metabolism: 2, 6
- superpathway of chorismate metabolism: 2, 1
- Lysine degradation: 2, 2
- Citric Acid Cycle: 2, 7
- Lipid A-core biosynthesis (E. coli K-12): 2, 3
- D-Glutamine and D-glutamate metabolism: 2, 2
- adenosylcobalamin biosynthesis II (aerobic): 2, 1
- aerobic respiration I (cytochrome c): 2, 9
- Transport, extracellular: 2, 2
- long-chain fatty acid activation: 2, 8
- Valine, leucine, and isoleucine metabolism: 2, 2
- Biosynthesis of siderophore group nonribosomal peptides: 1, 3
- Benzoate degradation: 1, 2
- superpathway of (Kdo)2-lipid A biosynthesis: 1, 1
- Purine and Pyrimidine Biosynthesis: 1, 1
- Cyanoamino acid metabolism: 1, 2
- Sulfur metabolism: 1, 2
- superpathway of phospholipid biosynthesis I (bacteria): 1, 2
- Peptidoglycan Metabolism: 1, 1
- superoxide radicals degradation: 1, 1
- Oxidoreduction of electron transfer metabolites: 1, 22
- rubber biosynthesis: 1, 1
- heterolactic fermentation: 1, 1
- ATP biosynthesis: 1, 5
- Biotin metabolism: 1, 1
- Butanoate metabolism: 1, 10
- acetoin degradation: 1, 2
- Synthesis and degradation of ketone bodies: 1, 1
- enterobacterial common antigen biosynthesis: 1, 1
- Central Metabolism: 1, 2
- Carbon fixation pathways in prokaryotes: 1, 7
- superpathway of cytosolic glycolysis (plants), pyruvate dehydrogenase and TCA cycle: 1, 4
- Channel-type facilitator: 1, 2
- trehalose biosynthesis I: 1, 1
- Nucleotide Metabolism: 1, 1
- Aminobenzoate degradation: 1, 14
- superpathway of histidine, purine, and pyrimidine biosynthesis: 1, 1
- Transport, Outer Membrane Porin: 1, 2
- sedoheptulose bisphosphate bypass: 1, 1
- Alternate Carbon: 1, 1
- pentose phosphate pathway (oxidative branch) I: 1, 1
- Fatty acid activation: 1, 8
- Threonine and Lysine Metabolism: 1, 0
- Teichoic acid biosynthesis: 1, 0
- L-lysine biosynthesis I: 1, 0
- Fatty acid synthesis: 1, 0
- L-leucine degradation I: 1, 0
- Lipids: 1, 0

Biomass reaction GramNegativeBiomass auto biomass: 35.5403 H2O + 40.1102 ATP + 0.00309647 NAD + 0.00309647 NADP + 0.00309647 CoA + 0.00309647 FAD + 0.00309647 Pyridoxal phosphate + 0.00309647 S-Adenosyl-L-methionine + 0.219088 L-Glutamate + 0.00309647 Heme + 0.00309647 Mn2+ + 0.50987 Glycine + 0.00309647 Zn2+ + 0.427934 L-Alanine + 0.135407 GTP + 0.285438 L-Lysine + 0.200831 L-Aspartate + 0.00309647 GSH + 0.00309647 Sulfate + 0.246697 L-Arginine + 0.0841036 CTP + 0.219088 L-Glutamine + 0.179456 L-Serine + 0.00309647 TPP + 0.00309647 Cu2+ + 0.127801 L-Methionine + 0.0908319 UTP + 0.00309647 Ca2+ + 0.0472019 L-Tryptophan + 0.154519 L-Phenylalanine + 0.120677 L-Tyrosine + 0.0761465 L-Cysteine + 0.00309647 Tetrahydrofolate + 0.00309647 Cl- + 0.375389 L-Leucine + 0.0130075 dATP + 0.00309647 Putrescine + 0.0792636 L-Histidine + 0.184355 L-Proline + 0.200831 L-Asparagine + 0.00309647 Co2+ + 0.352233 L-Valine + 0.211073 L-Threonine + 0.00309647 Calomide + 0.00309647 10-Formyltetrahydrofolate + 0.00309647 K+ + 0.00309647 Riboflavin + 0.0190307 dGTP + 0.00309647 Mg + 0.00309647 Spermidine + 0.241799 L-Isoleucine + 0.00309647 5-Methyltetrahydrofolate + 0.0190307 dCTP + 0.0130075 TTP + 0.00309647 Siroheme + 0.0250106 Bactoprenyl diphosphate + 0.00309647 Fe2+ + 0.00309647 fe3 + 0.00309647 ACP + 0.00309647 2-Demethylmenaquinone 8 + 0.0250106 core oligosaccharide lipid A + 0.00309647 Menaquinone 8 + 0.010648 phosphatidylethanolamine dioctadecanoyl + 0.010648 Phosphatidylglycerol dioctadecanoyl + 0.00309647 Ubiquinone-8 + 0.0250106 Peptidoglycan polymer (n subunits) + 0.010648 Diisoheptadecanoylphosphatidylethanolamine + 0.010648 Dianteisoheptadecanoylphosphatidylethanolamine + 0.010648 Diisoheptadecanoylphosphatidylglycerol + 0.010648 Dianteisoheptadecanoylphosphatidylglycerol + 0.010648 Stearoylcardiolipin (B. subtilis) + 0.010648 Isoheptadecanoylcardiolipin (B. subtilis) + 0.010648 Anteisoheptadecanoylcardiolipin (B. subtilis) + Protein biosynthesis + DNA replication + RNA transcription => 40 ADP + 39.9969 Phosphate + 0.484595 PPi + 40 H+ + 0.00309647 Dimethylbenzimidazole + 0.00309647 Cobinamide + Biomass + 0.00309647 apo-ACP + 0.0250106 Peptidoglycan polymer (n-1 subunits)